C21-steroid hormone metabolism in Dicentrarchus labrax

Class: Lipid metabolism. Proteins placed by automatic annotation (unreviewed entries).

Member: cholesterol monooxygenase (side-chain-cleaving) (EC 1.14.15.6). Genes: ENSDLAG00005001579.2 (A0A8C4DDX2)
  6 reduced [adrenodoxin] + cholesterol + 3 O2 + 6 H(+) = 4-methylpentanal + pregnenolone + 6 oxidized [adrenodoxin] + 4 H2O [RHEA:35739]
